PHAs Metabolism in Algibacter aquaticus SK 16
Subsystem of EMBL GEMs Algibacter aquaticus SK 16, a genome-scale metabolic model of Algibacter aquaticus SK 16. It holds 4 reactions.
The model file names no subsystems; reactions are grouped by the subsystem or pathway that their identifiers have in BiGG, VMH, KEGG or MetaCyc, so a group may be only a fragment of its pathway.

1. 3 Hydroxyacyl ACPCoA Transacylase
   (R)-3-Hydroxydodecanoyl-[acyl-carrier protein] + Coenzyme A ⇌ Acyl carrier protein + (R)-3-Hydroxydodecanoyl-CoA  (cytosol)

2. 3 Hydroxyacyl ACPCoA Transacylase
   (R)-3-Hydroxytetradecanoyl-[acyl-carrier protein] + Coenzyme A ⇌ Acyl carrier protein + (R)-3-hydroxytetradecanoyl-coa  (cytosol)

3. 3R  3 Hydroxyacyl CoANADP oxidoreductase, EC 1.1.1.36
   3-Oxotetradecanoyl-CoA + H+ + Nicotinamide adenine dinucleotide phosphate - reduced ⇌ Nicotinamide adenine dinucleotide phosphate + (R)-3-hydroxytetradecanoyl-coa  (cytosol)

4. R  Hydroxyacyl CoANADP oxidoreductase
   3-Oxododecanoyl-CoA + H+ + Nicotinamide adenine dinucleotide phosphate - reduced ⇌ Nicotinamide adenine dinucleotide phosphate + (R)-3-Hydroxydodecanoyl-CoA  (cytosol)